Peptidoglycan biosynthesis in Cellulosimicrobium protaetiae

Class: Cell wall biogenesis. Proteins placed by automatic annotation (unreviewed entries).

Member: D-alanine--D-alanine ligase (EC 6.3.2.4). Genes: ddl (FIC82_002225, A0A6M5U9P2), ddl (FIC82_009175, A0A6M5UCU1)
  2 D-alanine + ATP = D-alanyl-D-alanine + ADP + phosphate + H(+) [RHEA:11224]
Member: UDP-N-acetylmuramate dehydrogenase (EC 1.3.1.98). Genes: murB (FIC82_016920, A0A6M5UKI7)
  UDP-N-acetyl-alpha-D-muramate + NADP(+) = UDP-N-acetyl-3-O-(1-carboxyvinyl)-alpha-D-glucosamine + NADPH + H(+) [RHEA:12248]
Member: glutamate racemase (EC 5.1.1.3). Genes: murI (FIC82_014645, A0A6M5UKK5)
  L-glutamate = D-glutamate [RHEA:12813]
Member: UDP-N-acetylmuramoyl-L-alanine--D-glutamate ligase (EC 6.3.2.9). Genes: murD (FIC82_013365, A0A6M5UIF8)
  UDP-N-acetyl-alpha-D-muramoyl-L-alanine + D-glutamate + ATP = UDP-N-acetyl-alpha-D-muramoyl-L-alanyl-D-glutamate + ADP + phosphate + H(+) [RHEA:16429]
Member: UDP-N-acetylglucosamine 1-carboxyvinyltransferase (EC 2.5.1.7). Genes: murA (FIC82_009120, A0A6M5UCQ9)
  phosphoenolpyruvate + UDP-N-acetyl-alpha-D-glucosamine = UDP-N-acetyl-3-O-(1-carboxyvinyl)-alpha-D-glucosamine + phosphate [RHEA:18681]
Member: UDP-N-acetylmuramate--L-alanine ligase (EC 6.3.2.8). Genes: murC (FIC82_013350, A0A6M5UIF2)
  UDP-N-acetyl-alpha-D-muramate + L-alanine + ATP = UDP-N-acetyl-alpha-D-muramoyl-L-alanine + ADP + phosphate + H(+) [RHEA:23372]
Member: UDP-N-acetylmuramoyl-tripeptide--D-alanyl-D-alanine ligase (EC 6.3.2.10). Genes: murF (FIC82_013375, A0A6M5UI87)
  D-alanyl-D-alanine + UDP-N-acetyl-alpha-D-muramoyl-L-alanyl-gamma-D-glutamyl-meso-2,6-diaminopimelate + ATP = UDP-N-acetyl-alpha-D-muramoyl-L-alanyl-gamma-D-glutamyl-meso-2,6-diaminopimeloyl-D-alanyl-D-alanine + ADP + phosphate + H(+) [RHEA:28374]
Member: phospho-N-acetylmuramoyl-pentapeptide-transferase (EC 2.7.8.13). Genes: mraY (FIC82_013370, A0A6M5UG24)
  UDP-N-acetyl-alpha-D-muramoyl-L-alanyl-gamma-D-glutamyl-meso-2,6-diaminopimeloyl-D-alanyl-D-alanine + di-trans,octa-cis-undecaprenyl phosphate = di-trans,octa-cis-undecaprenyl diphospho-N-acetyl-alpha-D-muramoyl-L-alanyl-D-glutamyl-meso-2,6-diaminopimeloyl-D-alanyl-D-alanine + UMP [RHEA:28386]
Member: undecaprenyldiphospho-muramoylpentapeptide beta-N-acetylglucosaminyltransferase (EC 2.4.1.227). Genes: murG (FIC82_013355, A0A6M5UIH3)
  di-trans,octa-cis-undecaprenyl diphospho-N-acetyl-alpha-D-muramoyl-L-alanyl-D-glutamyl-meso-2,6-diaminopimeloyl-D-alanyl-D-alanine + UDP-N-acetyl-alpha-D-glucosamine = di-trans,octa-cis-undecaprenyl diphospho-[N-acetyl-alpha-D-glucosaminyl-(1->4)]-N-acetyl-alpha-D-muramoyl-L-alanyl-D-glutamyl-meso-2,6-diaminopimeloyl-D-alanyl-D-alanine + UDP + H(+) [RHEA:31227]
Other members. Genes: murE (FIC82_013380, A0A6M5UEU9), FIC82_016915 (A0A6M5UMI8)
